Pathway: Streptomycin biosynthesis - Shewanella seohaensis
KEGG pathway sseh00521
Organism: Shewanella seohaensis (Prokaryotes > Bacteria > other Gammaproteobacteria > Shewanella)
The steps and any description are KEGG's general ones. This genome's genes are matched to them by orthology.
Class: Metabolism > Biosynthesis of other secondary metabolites

Streptomycin is an aminocyclitol-aminoglycoside antibiotic produced by Streptomyces griseus. Streptomycin consists of aminocyclitol (streptidine), 6-deoxyhexose (streptose), and N-methyl-L-glucosamine moieties, which are formed by independent biosynthetic pathways. All of the moieties are derived from D-glucose. The streptidine moiety is synthesized via myo-inositol, which is then oxidized at C-1 and transaminated to give scyllo-inosamine. After phosphorylation, the compound is transamidinated by arginine. The same procedure is repeated at the C-3 position. The streptose moiety is made from D-glucose via a dTDP-glucose pathway. The exact biosynthetic route for the N-methyl-L-glucosamine moiety is unknown, though the biosynthetic gene cluster have been proposed.

dTDP-L-Rha biosynthesis, Glc-1P => dTDP-L-Rha (module M00793, partly present)
1. D-Glucose 1-phosphate => dTDP-glucose. dTTP + D-Glucose 1-phosphate <=> Diphosphate + dTDP-glucose (R02328, EC 2.7.7.24). Catalysed by glucose-1-phosphate thymidylyltransferase: rfbA (N7V09_16545).
2. dTDP-glucose => dTDP-4-oxo-6-deoxy-D-glucose. dTDP-glucose <=> dTDP-4-oxo-6-deoxy-D-glucose + H2O (R06513, EC 4.2.1.46). Catalysed by dTDP-glucose 4,6-dehydratase: rfbB (N7V09_16550).
3. dTDP-4-oxo-6-deoxy-D-glucose => dTDP-4-dehydro-beta-L-rhamnose. Reaction R06514. No gene is listed for this step.
4. dTDP-4-dehydro-beta-L-rhamnose => dTDP-L-rhamnose. dTDP-L-rhamnose + NADP+ <=> dTDP-4-dehydro-beta-L-rhamnose + NADPH + H+ (R02777, EC 1.1.1.133). Catalysed by dTDP-4-dehydrorhamnose reductase: N7V09_04665, N7V09_09320.

Further reactions
  D-Glucose 1-phosphate <=> D-Glucose 6-phosphate (R08639, EC 5.4.2.2). Catalysed by phosphoglucomutase: pgm (N7V09_12700).
  1D-myo-Inositol 3-phosphate => myo-Inositol. 1D-myo-Inositol 3-phosphate + H2O <=> myo-Inositol + Orthophosphate (R01187, EC 3.1.3.25). Catalysed by myo-inositol-1(or 4)-monophosphatase: suhB (N7V09_11785).
